Nucleotides in Marinobacter lipolyticus SM19
Subsystem of EMBL GEMs Marinobacter lipolyticus SM19, a genome-scale metabolic model of Marinobacter lipolyticus SM19. It holds 3 reactions and 3 genes.
The model file names no subsystems; reactions are grouped by the subsystem or pathway that their identifiers have in BiGG, VMH, KEGG or MetaCyc, so a group may be only a fragment of its pathway.

reaction | equation | compartment | EC | gene rule | PMID
CPK1: Adenylate kinase | CMP + CTP <-> 2 CDP | cytosol | - | WP_012138785.1 | -
CYTK2_1: Adenylate kinase | CTP + DCMP <-> CDP + DCDP | cytosol | - | WP_012138785.1 | -
SADT: Sulfate adenylyltransferase | ATP + H+ + Sulfate -> Adenosine 5'-phosphosulfate + Diphosphate | cytosol | 2.7.7.4 | WP_012136235.1 and WP_012136312.1 | -

Genes: WP_012138785.1, WP_012136235.1, WP_012136312.1